Pathway: Methane metabolism - Truepera radiovictrix
KEGG pathway tra00680
Organism: Truepera radiovictrix (Prokaryotes > Bacteria > Deinococcota > Truepera)
The steps and any description are KEGG's general ones. This genome's genes are matched to them by orthology.
Class: Metabolism > Energy metabolism

Methane is metabolized principally by methanotrophs and methanogens in the global carbon cycle. Methanotrophs consume methane as the only source of carbon, while methanogens produce methane as a metabolic byproduct. Methylotrophs, which are microorganisms that can obtain energy for growth by oxidizing one-carbon compounds, such as methanol and methane, are situated between methanotrophs and methanogens. Methanogens can obtain energy for growth by converting a limited number of substrates to methane under anaerobic conditions. Three types of methanogenic pathways are known: CO2 to methane, methanol to methane, and acetate to methane. Methanogens use 2-mercaptoethanesulfonate (CoM; coenzyme M) as the terminal methyl carrier in methanogenesis and have four enzymes for CoM biosynthesis. Coenzyme B-Coenzyme M heterodisulfide reductase (Hdr), requiring for the final reaction steps of methanogenic pathway, is divided into two types: cytoplasmic HdrABC in most methanogens and membrane-bound HdrED in Methanosarcina species. In methanotrophs and methyltrophs methane is oxidized to form formaldehyde, which is at the diverging point for further oxidation to CO2 for energy source and assimilation for biosynthesis. There are three pathways that convert formaldehyde to C2 or C3 compounds: serine pathway, ribulose monophosphate pathway, and xylulose monophosphate pathway. The first two pathways are found in prokaryotes and the third is found in yeast. As a special case of methylotrophs, various amines can be used as carbon sources in trimethylamine metabolism.

[Formaldehyde assimilation, serine pathway (module M00346, partly present)]
Step 1: Glycine => L-Serine. 5,10-Methylenetetrahydrofolate + Glycine + H2O <=> Tetrahydrofolate + L-Serine (R00945, EC 2.1.2.1). Catalysed by glycine hydroxymethyltransferase: Trad_0130.
Step 2: L-Serine => Hydroxypyruvate. L-Serine + Glyoxylate <=> Hydroxypyruvate + Glycine (R00588, EC 2.6.1.45). Catalysed by alanine-glyoxylate transaminase / serine-glyoxylate transaminase / serine-pyruvate transaminase: Trad_1349.
Step 3: Hydroxypyruvate => D-Glycerate. Reaction R01388. No gene is listed for this step.
Step 4: D-Glycerate => 2-Phospho-D-glycerate. D-Glycerate + ATP <=> 2-Phospho-D-glycerate + ADP (R08572, EC 2.7.1.165). Catalysed by glycerate 2-kinase: Trad_2945.
Step 5: 2-Phospho-D-glycerate <=> Phosphoenolpyruvate. 2-Phospho-D-glycerate <=> Phosphoenolpyruvate + H2O (R00658, EC 4.2.1.11). Catalysed by enolase 1/2/3: Trad_0003.
Step 6: Phosphoenolpyruvate => Oxaloacetate. Orthophosphate + Oxaloacetate <=> H2O + Phosphoenolpyruvate + CO2 (R00345, EC 4.1.1.31). Catalysed by phosphoenolpyruvate carboxylase: Trad_2384.
Step 7: Oxaloacetate => (S)-Malate. (S)-Malate + NAD+ <=> Oxaloacetate + NADH + H+ (R00342, EC 1.1.1.37). Catalysed by malate dehydrogenase: Trad_2990.
Step 8: (S)-Malate => L-Malyl-CoA. Reaction R01256. No gene is listed for this step.
Step 9: L-Malyl-CoA => Glyoxylate. Reaction R00473. No gene is listed for this step.
Step 10: Glyoxylate => Glycine. Reaction R00588 (Trad_1349), as in step 2 of module M00346.

[Formaldehyde assimilation, ribulose monophosphate pathway (module M00345, partly present)]
Step 1: D-Ribulose 5-phosphate + Formaldehyde => D-arabino-Hex-3-ulose 6-phosphate. Reaction R05338. No gene is listed for this step.
Step 2: D-arabino-Hex-3-ulose 6-phosphate => D-Fructose 6-phosphate. Reaction R05339. No gene is listed for this step.
Step 3: D-Fructose 6-phosphate => D-Fructose 1,6-bisphosphate. ATP + D-Fructose 6-phosphate <=> ADP + D-Fructose 1,6-bisphosphate (R00756, EC 2.7.1.11). Catalysed by 6-phosphofructokinase 1: Trad_1963; 6-phosphofructokinase 2: Trad_0500.
Step 4: D-Fructose 1,6-bisphosphate <=> D-Glyceraldehyde 3-phosphate. D-Fructose 1,6-bisphosphate <=> Glycerone phosphate + D-Glyceraldehyde 3-phosphate (R01068, EC 4.1.2.13). Catalysed by fructose-bisphosphate aldolase, class II: Trad_1224, Trad_1278.

[Further reactions]
Acetate <=> Acetyl phosphate. ATP + Acetate <=> ADP + Acetyl phosphate (R00315, EC 2.7.2.1). Catalysed by acetate kinase: Trad_1471.
Acetyl phosphate <=> Acetyl-CoA. Acetyl-CoA + Orthophosphate <=> CoA + Acetyl phosphate (R00230, EC 2.3.1.8). Catalysed by phosphate acetyltransferase: Trad_1917.
Acetate <=> Acetyl-CoA. ATP + Acetate + CoA <=> AMP + Diphosphate + Acetyl-CoA (R00235, EC 6.2.1.1). Catalysed by acetyl-CoA synthetase: Trad_0252, Trad_0253.
(2R)-O-Phospho-3-sulfolactate => (2R)-3-Sulfolactate. (2R)-O-Phospho-3-sulfolactate + H2O <=> (2R)-3-Sulfolactate + Orthophosphate (R05789, EC 3.1.3.71). Catalysed by 2-phosphosulfolactate phosphatase: Trad_1379, Trad_2067.
(2R)-3-Sulfolactate => 3-Sulfopyruvate. (2R)-3-Sulfolactate + NAD+ <=> 3-Sulfopyruvate + NADH + H+ (R07136, EC 1.1.1.37). Catalysed by malate dehydrogenase: Trad_2990.
D-Fructose 1,6-bisphosphate => D-Fructose 6-phosphate. D-Fructose 1,6-bisphosphate + H2O <=> D-Fructose 6-phosphate + Orthophosphate (R00762, EC 3.1.3.11). Catalysed by fructose-1,6-bisphosphatase II: Trad_2595.
3-Phospho-D-glycerate => 3-Phosphonooxypyruvate. 3-Phospho-D-glycerate + NAD+ <=> 3-Phosphonooxypyruvate + NADH + H+ (R01513, EC 1.1.1.95). Catalysed by D-3-phosphoglycerate dehydrogenase / 2-oxoglutarate reductase: Trad_0302.
L-Serine => 5,10-Methylenetetrahydromethanopterin. L-Serine + 5,6,7,8-Tetrahydromethanopterin <=> 5,10-Methylenetetrahydromethanopterin + Glycine + H2O (R09099, EC 2.1.2.1). Catalysed by glycine hydroxymethyltransferase: Trad_0130.
2-Phospho-D-glycerate <=> 3-Phospho-D-glycerate (R01518, EC 5.4.2.12). Catalysed by 2,3-bisphosphoglycerate-independent phosphoglycerate mutase: Trad_0165, Trad_1454.
Pyruvate => Phosphoenolpyruvate. ATP + Pyruvate + H2O <=> AMP + Phosphoenolpyruvate + Orthophosphate (R00199, EC 2.7.9.2). Catalysed by pyruvate, water dikinase: Trad_1799.
(R)-(Homo)2-citrate => cis-(Homo)2-aconitate. (R)-(Homo)2-citrate <=> cis-(Homo)2-aconitate + H2O (R10392, EC 4.2.1.114). Catalysed by methanogen homoaconitase large subunit: Trad_1389; methanogen homoaconitase small subunit: Trad_1390.
cis-(Homo)2-aconitate => (-)-threo-Iso(homo)2-citrate. cis-(Homo)2-aconitate + H2O <=> (-)-threo-Iso(homo)2-citrate (R10393, EC 4.2.1.114). Catalysed by methanogen homoaconitase large subunit: Trad_1389; methanogen homoaconitase small subunit: Trad_1390.
(R)-(Homo)3-citrate => cis-(Homo)3-aconitate. (R)-(Homo)3-citrate <=> cis-(Homo)3-aconitate + H2O (R10395, EC 4.2.1.114). Catalysed by methanogen homoaconitase large subunit: Trad_1389; methanogen homoaconitase small subunit: Trad_1390.
cis-(Homo)3-aconitate => (-)-threo-Iso(homo)3-citrate. cis-(Homo)3-aconitate + H2O <=> (-)-threo-Iso(homo)3-citrate (R10396, EC 4.2.1.114). Catalysed by methanogen homoaconitase large subunit: Trad_1389; methanogen homoaconitase small subunit: Trad_1390.

[Compounds on the reference map, across all species]
CO2; Pyruvate; Acetyl-CoA; Acetate; Oxaloacetate; Glycine; Glyoxylate; Formate; L-Serine; Formaldehyde; Phosphoenolpyruvate; L-Tyrosine; D-Fructose 6-phosphate; Tetrahydrofolate; Glycerone phosphate; D-Glyceraldehyde 3-phosphate; Methanol; 5,10-Methylenetetrahydrofolate; (S)-Malate; Hydroxypyruvate; Glycerone; 3-Phospho-D-glycerate; D-Ribulose 5-phosphate; Methylamine; Acetyl phosphate; D-Xylulose 5-phosphate; CO; D-Glycerate; 2-Oxoadipate; D-Fructose 1,6-bisphosphate; Tyramine; Dimethylamine; Trimethylamine; Sulfoacetaldehyde; 2-Phospho-D-glycerate; Methanofuran; Coenzyme F420; Formylmethanofuran; O-Phospho-L-serine; S-Formylglutathione; N-Methyl-L-glutamate; Reduced coenzyme F420; Trimethylamine N-oxide; 5,6,7,8-Tetrahydromethanopterin; 5-Formyl-5,6,7,8-tetrahydromethanopterin; Methane; 3-Phosphonooxypyruvate; Coenzyme M; 2-(Methylthio)ethanesulfonate; 5,10-Methenyltetrahydromethanopterin; L-Malyl-CoA; 5,10-Methylenetetrahydromethanopterin; 5-Methyl-5,6,7,8-tetrahydromethanopterin; Coenzyme B; 5-Amino-6-(1-D-ribitylamino)uracil; Coenzyme M 7-mercaptoheptanoylthreonine-phosphate heterodisulfide; 3-Sulfopyruvate; D-arabino-Hex-3-ulose 6-phosphate; (2R)-O-Phospho-3-sulfolactate; (2R)-3-Sulfolactate; S-(Hydroxymethyl)glutathione; (R)-(Homo)2-citrate; 2-Oxopimelate; 2-Oxosuberate; 7-Oxoheptanoic acid; 7-Mercaptoheptanoic acid; 7-Mercaptoheptanoylthreonine; (-)-threo-Iso(homo)2-citrate; (R)-(Homo)3-citrate; (-)-threo-Iso(homo)3-citrate; 5-Methyl-H4SPT; Tetrahydrosarcinapterin; Coenzyme F420-3; Coenzyme F420-1; Coenzyme F420-0; 7,8-Didemethyl-8-hydroxy-5-deazariboflavin; (2S)-Lactyl-2-diphospho-5'-guanosine; (2S)-2-Phospholactate; cis-(Homo)2-aconitate; cis-(Homo)3-aconitate; gamma-Glutamyltyramine; (5-Formylfuran-3-yl)methyl phosphate; [5-(Aminomethyl)furan-3-yl]methyl phosphate; [5-(Aminomethyl)furan-3-yl]methyl diphosphate; (4-{4-[2-(gamma-L-Glutamylamino)ethyl]phenoxymethyl}furan-2-yl)methanamine; 5-Amino-5-(4-hydroxybenzyl)-6-(D-ribitylimino)-5,6-dihydrouracil; Dehydro coenzyme F420-0; Enolpyruvoyl-2-diphospho-5'-guanosine

[Related pathways]
Glycolysis / Gluconeogenesis; Pentose phosphate pathway; Glycine, serine and threonine metabolism; Lysine biosynthesis; Glyoxylate and dicarboxylate metabolism; Other carbon fixation pathways; Riboflavin metabolism; Folate biosynthesis; Nitrogen metabolism; Sulfur metabolism
